Pathway: Pyrimidine metabolism - Fischerella sp. NIES-3754
KEGG pathway fis00240
Organism: Fischerella sp. NIES-3754 (Prokaryotes > Bacteria > Cyanobacteriota > Fischerella)
Genes are placed on KEGG's reference pathway by orthology. The organism may not use every step.
Class: Metabolism > Nucleotide metabolism

[Pyrimidine ribonucleotide biosynthesis, UMP => UDP/UTP,CDP/CTP (module M00052, complete in this genome)]
(1) UMP <=> UDP. ATP + UMP <=> ADP + UDP (R00158, EC 2.7.4.22). Catalysed by uridylate kinase: FIS3754_40650.
(2) UDP <=> UTP. ATP + UDP <=> ADP + UTP (R00156, EC 2.7.4.6). Catalysed by nucleoside-diphosphate kinase: FIS3754_34280.
(3) UTP => CTP. ATP + UTP + Ammonia <=> ADP + Orthophosphate + CTP (R00571, EC 6.3.4.2). Catalysed by CTP synthase: FIS3754_42930. Alternatively: ATP + UTP + L-Glutamine + H2O <=> ADP + Orthophosphate + CTP + L-Glutamate (R00573, EC 6.3.4.2). Catalysed by CTP synthase: FIS3754_42930.
(4) CTP <=> CDP. ATP + CDP <=> ADP + CTP (R00570, EC 2.7.4.6). Catalysed by nucleoside-diphosphate kinase: FIS3754_34280.

[De novo pyrimidine biosynthesis, glutamine (+ PRPP) => UMP (module M00051, partly present)]
(1) L-Glutamine => Carbamoyl phosphate. 2 ATP + L-Glutamine + HCO3- + H2O <=> 2 ADP + Orthophosphate + L-Glutamate + Carbamoyl phosphate (R00575, EC 6.3.5.5). Catalysed by carbamoyl-phosphate synthase large subunit: FIS3754_38420; carbamoyl-phosphate synthase small subunit: FIS3754_20590.
(2) Carbamoyl phosphate => N-Carbamoyl-L-aspartate. Carbamoyl phosphate + L-Aspartate <=> Orthophosphate + N-Carbamoyl-L-aspartate (R01397, EC 2.1.3.2). Catalysed by aspartate carbamoyltransferase catalytic subunit: FIS3754_27310.
(3) N-Carbamoyl-L-aspartate <=> (S)-Dihydroorotate. (S)-Dihydroorotate + H2O <=> N-Carbamoyl-L-aspartate (R01993, EC 3.5.2.3). Catalysed by dihydroorotase: FIS3754_21020, FIS3754_30180.
(4) (S)-Dihydroorotate <=> Orotate. (S)-Dihydroorotate + Fumarate <=> Orotate + Succinate (R01867, EC 1.3.98.1). Catalysed by dihydroorotate dehydrogenase (fumarate): FIS3754_27360. Alternatively: (S)-Dihydroorotate + Quinone <=> Orotate + Hydroquinone (R01868, EC 1.3.5.2). Catalysed by dihydroorotate dehydrogenase: FIS3754_21180.
(5) Orotate + 5-Phospho-alpha-D-ribose 1-diphosphate <=> Orotidine 5'-phosphate. Orotidine 5'-phosphate + Diphosphate <=> Orotate + 5-Phospho-alpha-D-ribose 1-diphosphate (R01870, EC 2.4.2.10). Catalysed by orotate phosphoribosyltransferase: FIS3754_37470.
(6) Orotidine 5'-phosphate => UMP. Orotidine 5'-phosphate <=> UMP + CO2 (R00965, EC 4.1.1.23). Catalysed by orotidine-5'-phosphate decarboxylase: FIS3754_07260.

[Further reactions]
* dUDP <=> dUTP. ATP + dUDP <=> ADP + dUTP (R02331, EC 2.7.4.6). Catalysed by nucleoside-diphosphate kinase: FIS3754_34280.
* dTMP => dTDP. ATP + dTMP <=> ADP + dTDP (R02094, EC 2.7.4.9). Catalysed by dTMP kinase: FIS3754_35040.
* dTDP <=> dTTP. ATP + dTDP <=> ADP + dTTP (R02093, EC 2.7.4.6). Catalysed by nucleoside-diphosphate kinase: FIS3754_34280.
* 3-Oxopropanoate => 3-Hydroxypropanoate. 3-Hydroxypropanoate + NADP+ <=> 3-Oxopropanoate + NADPH + H+ (R09289, EC 1.1.1.-). Catalysed by 3-hydroxy acid dehydrogenase / malonic semialdehyde reductase: FIS3754_24940.
* Uracil => UMP. UMP + Diphosphate <=> Uracil + 5-Phospho-alpha-D-ribose 1-diphosphate (R00966, EC 2.4.2.9). Catalysed by uracil phosphoribosyltransferase: FIS3754_42220, FIS3754_46980; pyrimidine operon attenuation protein / uracil phosphoribosyltransferase: FIS3754_08870.
* UMP => Uridine. UMP + H2O <=> Uridine + Orthophosphate (R00963, EC 3.1.3.5). Catalysed by 5'/3'-nucleotidase: FIS3754_18260, FIS3754_47240.
* dUMP => dUDP. ATP + dUMP <=> ADP + dUDP (R02098, EC 2.7.4.9). Catalysed by dTMP kinase: FIS3754_35040.
* dUMP => Deoxyuridine. dUMP + H2O <=> Deoxyuridine + Orthophosphate (R02102, EC 3.1.3.5). Catalysed by 5'/3'-nucleotidase: FIS3754_18260, FIS3754_47240.
* dTMP => Thymidine. dTMP + H2O <=> Thymidine + Orthophosphate (R01569, EC 3.1.3.5). Catalysed by 5'/3'-nucleotidase: FIS3754_18260, FIS3754_47240.
* dTTP => dTMP. dTTP + H2O <=> dTMP + Diphosphate (R11323, EC 3.6.1.-). Catalysed by nucleoside triphosphate pyrophosphatase: FIS3754_15570.
* UTP => UMP. UTP + H2O <=> UMP + Diphosphate (R00662, EC 3.6.1.-). Catalysed by nucleoside triphosphate pyrophosphatase: FIS3754_15570.
* UTP => dUTP. dUTP + Thioredoxin disulfide + H2O <=> UTP + Thioredoxin (R02023, EC 1.17.4.2). Catalysed by ribonucleotide reductase, class II: FIS3754_10960.
* CTP => CMP. CTP + H2O <=> CMP + Diphosphate (R00515, EC 3.6.1.-). Catalysed by nucleoside triphosphate pyrophosphatase: FIS3754_15570.
* Cytosine => Uracil. Cytosine + H2O <=> Uracil + Ammonia (R00974, EC 3.5.4.1). Catalysed by cytosine/creatinine deaminase: FIS3754_19220.
* CMP => Cytidine. CMP + H2O <=> Cytidine + Orthophosphate (R00511, EC 3.1.3.5). Catalysed by 5'/3'-nucleotidase: FIS3754_18260, FIS3754_47240.
* CMP <=> CDP. ATP + CMP <=> ADP + CDP (R00512, EC 2.7.4.25). Catalysed by pantoate ligase / CMP/dCMP kinase: FIS3754_39500.
* dCDP <=> dCTP. ATP + dCDP <=> ADP + dCTP (R02326, EC 2.7.4.6). Catalysed by nucleoside-diphosphate kinase: FIS3754_34280.
* dCMP => Deoxycytidine. dCMP + H2O <=> Deoxycytidine + Orthophosphate (R01664, EC 3.1.3.5). Catalysed by 5'/3'-nucleotidase: FIS3754_18260, FIS3754_47240.
* dCMP <=> dCDP. ATP + dCMP <=> ADP + dCDP (R01665, EC 2.7.4.25). Catalysed by pantoate ligase / CMP/dCMP kinase: FIS3754_39500.
* 2'-Deoxy-5-hydroxymethylcytidine-5'-diphosphate => 2'-Deoxy-5-hydroxymethylcytidine-5'-triphosphate. 2'-Deoxy-5-hydroxymethylcytidine-5'-diphosphate + ATP <=> 2'-Deoxy-5-hydroxymethylcytidine-5'-triphosphate + ADP (R00139, EC 2.7.4.6). Catalysed by nucleoside-diphosphate kinase: FIS3754_34280.
* dCTP => dUTP. dCTP + H2O <=> dUTP + Ammonia (R02325, EC 3.5.4.13). Catalysed by dCTP deaminase: FIS3754_05350.
* CTP => dCTP. dCTP + Thioredoxin disulfide + H2O <=> CTP + Thioredoxin (R02022, EC 1.17.4.2). Catalysed by ribonucleotide reductase, class II: FIS3754_10960.
* P1,P4-Bis(5'-uridyl) tetraphosphate => UTP. P1,P4-Bis(5'-uridyl) tetraphosphate + H2O <=> UTP + UMP (R00969, EC 3.6.1.17). Catalysed by bis(5'-nucleosidyl)-tetraphosphatase: rppH (FIS3754_27270).
* 5-Methylcytosine => Thymine. 5-Methylcytosine + H2O <=> Thymine + Ammonia (R01411, EC 3.5.4.1). Catalysed by cytosine/creatinine deaminase: FIS3754_19220.
* 3'-UMP => Uridine. 3'-UMP + H2O <=> Uridine + Orthophosphate (R01877, EC 3.1.3.6). Catalysed by 5'/3'-nucleotidase: FIS3754_18260, FIS3754_47240.
* 3'-CMP => Cytidine. 3'-CMP + H2O <=> Cytidine + Orthophosphate (R02370, EC 3.1.3.6). Catalysed by 5'/3'-nucleotidase: FIS3754_18260, FIS3754_47240.

[Modules complete in this genome]
* Pyrimidine ribonucleotide biosynthesis, UMP => UDP/UTP,CDP/CTP (M00052)
